Fatty acid biosynthesis in Acer yangbiense

Class: Lipid metabolism. Proteins placed by automatic annotation (unreviewed entries).

Member: beta-ketoacyl-[acyl-carrier-protein] synthase III (EC 2.3.1.180). Genes: EZV62_023629 (A0A5C7H2Y5)
  malonyl-[ACP] + acetyl-CoA + H(+) = 3-oxobutanoyl-[ACP] + CO2 + CoA [RHEA:12080]
Member: 3-oxoacyl-[acyl-carrier-protein] reductase (EC 1.1.1.100). Genes: EZV62_017419 (A0A5C7HIV2)
  a (3R)-hydroxyacyl-[ACP] + NADP(+) = a 3-oxoacyl-[ACP] + NADPH + H(+) [RHEA:17397]
Member: very-long-chain 3-oxoacyl-CoA synthase (EC 2.3.1.199). Genes: EZV62_025533 (A0A5C7GY41), EZV62_025534 (A0A5C7GYP8), EZV62_025531 (A0A5C7H056), EZV62_021385 (A0A5C7H7M3), EZV62_019002 (A0A5C7HC52), EZV62_018160 (A0A5C7HIL9), EZV62_012542 (A0A5C7HWX2), EZV62_012687 (A0A5C7HWY7), EZV62_013130 (A0A5C7HXC6), EZV62_010085 (A0A5C7I1C6), EZV62_011545 (A0A5C7I5M0), EZV62_011543 (A0A5C7I6V7), EZV62_006427 (A0A5C7I942), EZV62_005733 (A0A5C7INV1), EZV62_000288 (A0A5C7IRJ9), EZV62_000327 (A0A5C7IRL1), EZV62_000732 (A0A5C7IRY4), EZV62_000730 (A0A5C7ISC7), EZV62_000734 (A0A5C7ISI8), EZV62_000733 (A0A5C7ITL8), EZV62_000731 (A0A5C7IUG9), EZV62_000735 (A0A5C7IUN0), EZV62_002560 (A0A5C7IXI0), EZV62_002561 (A0A5C7IZI5)
  a very-long-chain acyl-CoA + malonyl-CoA + H(+) = a very-long-chain 3-oxoacyl-CoA + CO2 + CoA [RHEA:32727]
Member: very-long-chain (3R)-3-hydroxyacyl-CoA dehydratase (EC 4.2.1.134). Genes: EZV62_014662 (A0A5C7HTN3), EZV62_002575 (A0A5C7J026)
  a very-long-chain (3R)-3-hydroxyacyl-CoA = a very-long-chain (2E)-enoyl-CoA + H2O [RHEA:45812]
Other members. Genes: EZV62_024697 (A0A5C7GWW8), EZV62_015747 (A0A5C7HM27)
